Organism: Humulus lupulus
Source: HopCyc enzyme list, placed on PMN pathways by enzyme name (computationally predicted pathway/genome database)

Steps:
1. acetyl-CoA + 3-methyl-2-oxobutanoate + H2O => (2S)-2-isopropylmalate + coenzyme A + H+ (EC 2.3.3.13)
   enzyme: 2-isopropylmalate synthase, encoded by 000765F.G27, 000765F.G28
2. (2S)-2-isopropylmalate <=> 2-isopropylmaleate + H2O (EC 4.2.1.33)
   enzyme: (2S)-2-isopropylmalate hydro-lyase (2-isopropylmaleate-forming), encoded by 001924F.G4
3. 2-isopropylmaleate + H2O <=> (2R,3S)-3-isopropylmalate (EC 4.2.1.33)
   enzyme: 3-isopropylmalate dehydratase, encoded by 001924F.G4
4. (2R,3S)-3-isopropylmalate + NAD+ => (2S)-2-isopropyl-3-oxosuccinate + NADH + H+ (EC 1.1.1.85)
   enzyme: 3-isopropylmalate dehydrogenase, encoded by 000238F.G111, 000854F.G10, 003837F.G22
5. H+ + (2S)-2-isopropyl-3-oxosuccinate => 4-methyl-2-oxopentanoate + CO2 (spontaneous)
6. L-glutamate + 4-methyl-2-oxopentanoate <=> L-leucine + 2-oxoglutarate (EC 2.6.1.6, 2.6.1.42)
   enzyme: leucine transaminase, encoded by 001113F.G44, 001709F.G31, 006224F.G8, 004331F.G5, 001372F.G12, 002547F.G18, 002627F.G2, 000939F.G41, 000404F.G6, 001480F.G11

Genes (16): 000765F.G27, 000765F.G28, 001924F.G4, 000238F.G111, 000854F.G10, 003837F.G22, 001113F.G44, 001709F.G31, 006224F.G8, 004331F.G5, 001372F.G12, 002547F.G18, 002627F.G2, 000939F.G41, 000404F.G6, 001480F.G11

The pathway described above is: L-leucine biosynthesis

Identifier: LEUSYN-PWY
Pathway class: L-leucine Biosynthesis
Part of: superpathway of branched chain amino acid biosynthesis
Linked pathways: 3-methyl-2-oxobutanoate -> L-valine biosynthesis
Evidence in the reference record: experimental

Summary (from the reference record of this pathway):
All three branched-chain amino acids, leucine, isoleucine and valine, are essential amino acids, which human and animals must obtain from their diet. The biosynthesis pathways in plants are largely inferred from microbial pathways. Valine and leucine are both derived from pyruvate. Their biosynthesis shares the same initial steps. On the other hand, isoleucine is derived from threonine. However, the isoleucine biosynthesis pathway is almost parallel to valine biosynthesis, except for its first step which involves a threonine deaminase. These two pathways share four common enzymes, each enzyme has dual substrate specificity. Many steps in the branched-chain amino acid biosynthesis pathways are commercially significant targets for herbicides. They include threonine deaminase, acetolactate synthase, and ketol-acid reductoisomerase. This pathway occurs in plastids.
